One subsystem of EMBL GEMs Flavobacterium hydatis DSM 2063, a genome-scale metabolic model of Flavobacterium hydatis DSM 2063: 19 reactions and 18 genes.
The model file names no subsystems; reactions are grouped by the subsystem or pathway that their identifiers have in BiGG, VMH, KEGG or MetaCyc, so a group may be only a fragment of its pathway.

1. 3-hydroxyisobutyryl-CoA hydrolase, EC 3.1.2.4
   H2O + (S)-3-Hydroxyisobutyryl-CoA → CoA + H+ + 3-Hydroxy-2-methylpropanoate  (cytosol)

2. Acetolactate synthase, EC 2.2.1.6
   H+ + 2 Pyruvate → (S)-2-Acetolactate + CO2  (cytosol)
   Genes: WP_081912534.1 or (WP_035623953.1 and WP_035624268.1)

3. Ketol-acid reductoisomerase (2,3-dihydroxy-3-methylbutanoate), EC 1.1.1.86
   (R)-2,3-Dihydroxy-3-methylbutanoate + NADP+ ⇌ (S)-2-Acetolactate + H+ + NADPH  (cytosol)
   Genes: WP_035623957.1

4. Acyl CoA dehydrogenase  isobutyryl CoA, EC 1.3.99.2
   O2 + 2 Isobutyryl-CoA → 2 H2O + 2 2-Methylprop-2-enoyl-CoA  (cytosol)
   Genes: WP_035619196.1 or WP_035624511.1

5. Dihydroxy-acid dehydratase (2,3-dihydroxy-3-methylbutanoate), EC 4.2.1.9
   (R)-2,3-Dihydroxy-3-methylbutanoate → 3-Methyl-2-oxobutanoate + H2O  (cytosol)
   Genes: WP_035623951.1

6. 2-isopropylmalate synthase, EC 2.3.3.13
   3-Methyl-2-oxobutanoate + Acetyl-CoA + H2O → 3-Carboxy-3-hydroxy-4-methylpentanoate + CoA + H+  (cytosol)
   Genes: WP_035621955.1 or WP_051885795.1

7. 2-isopropylmalate hydratase, EC 4.2.1.33
   2-Isopropylmaleate + H2O ⇌ 3-Carboxy-3-hydroxy-4-methylpentanoate  (cytosol)
   Genes: WP_035621947.1 or (WP_035621947.1 and WP_035621949.1)

8. Valine dehydrogenase, EC 1.4.1.23, 1.4.1.9
   H2O + NAD+ + L-Valine ⇌ 3-Methyl-2-oxobutanoate + H+ + NADH + Ammonium  (cytosol)
   Genes: WP_035622407.1

9. Valine transaminase, EC 2.6.1.6
   2-Oxoglutarate + L-Valine ⇌ 3-Methyl-2-oxobutanoate + L-Glutamate  (cytosol)
   Genes: WP_035620802.1 or WP_035624546.1

10. Isoleucine transaminase, EC 2.6.1.42
   2-Oxoglutarate + L-Isoleucine ⇌ (S)-3-Methyl-2-oxopentanoate + L-Glutamate  (cytosol)
   Genes: WP_035620802.1 or WP_035624546.1

11. Leucine transaminase, EC 2.6.1.67
   2-Oxoglutarate + L-Leucine ⇌ 4-Methyl-2-oxopentanoate + L-Glutamate  (cytosol)
   Genes: WP_035620802.1 or WP_035624546.1

12. L leucine dehydrogenase, EC 1.4.1.9
   H2O + L-Leucine + NAD+ ⇌ 4-Methyl-2-oxopentanoate + H+ + NADH + Ammonium  (cytosol)
   Genes: WP_035622407.1

13. 3-isopropylmalate dehydrogenase, EC 1.1.1.85
   3-Carboxy-2-hydroxy-4-methylpentanoate + NAD+ → 3-Carboxy-4-methyl-2-oxopentanoate + H+ + NADH  (cytosol)
   Genes: WP_035621957.1 or WP_035623949.1

14. 2-Oxo-4-methyl-3-carboxypentanoate decarboxylation, EC 1.1.1.85
   3-Carboxy-4-methyl-2-oxopentanoate + H+ → 4-Methyl-2-oxopentanoate + CO2  (cytosol)
   Genes: none (spontaneous)

15. 3-isopropylmalate dehydratase, EC 4.2.1.33
   3-Carboxy-2-hydroxy-4-methylpentanoate ⇌ 2-Isopropylmaleate + H2O  (cytosol)
   Genes: WP_035621947.1 or (WP_035621947.1 and WP_035621949.1)

16. L-threonine deaminase, EC 4.3.1.19
   L-Threonine → 2-Oxobutanoate + Ammonium  (cytosol)
   Genes: WP_035619290.1 or WP_035626536.1

17. 2-aceto-2-hydroxybutanoate synthase, EC 2.2.1.6
   2-Oxobutanoate + H+ + Pyruvate → (S)-2-Aceto-2-hydroxybutanoate + CO2  (cytosol)
   Genes: WP_035623953.1 and WP_035624268.1

18. Ketol-acid reductoisomerase (2-Acetolactate), EC 1.1.1.86
   (S)-2-Aceto-2-hydroxybutanoate + H+ + NADPH ⇌ (R)-2,3-Dihydroxy-3-methylpentanoate + NADP+  (cytosol)
   Genes: WP_035623957.1

19. Dihydroxy-acid dehydratase (2,3-dihydroxy-3-methylpentanoate), EC 4.2.1.9
   (R)-2,3-Dihydroxy-3-methylpentanoate → (S)-3-Methyl-2-oxopentanoate + H2O  (cytosol)
   Genes: WP_035623951.1

Subsystem: Valine, leucine, and isoleucine metabolism